Organism: Phyllostachys edulis
Source: MapMan bin assignment (PLAZA 5.0)

E4 multiubiquitination enzyme (2):
PH02Gene37990, PH02Gene47888

Adaptor (5):
PH02Gene03944, PH02Gene28249, PH02Gene29392, PH02Gene31751, PH02Gene41008

Deubiquinating protease (2):
PH02Gene23618, PH02Gene08638

Deglycosylating peptide:N-glycanase (1):
PH02Gene13127

MapMan bin: Protein homeostasis > ubiquitin-proteasome system > membrane-associated protein degradation > ER-associated protein degradation (ERAD) > substrate processing
Identifier: 19.2.4.2.3
Parent bin: Protein homeostasis > ubiquitin-proteasome system > membrane-associated protein degradation > ER-associated protein degradation (ERAD)
Child terms with annotated genes: Protein homeostasis > ubiquitin-proteasome system > membrane-associated protein degradation > ER-associated protein degradation (ERAD) > substrate processing > E4 multiubiquitination enzyme (UFD2) (2); Protein homeostasis > ubiquitin-proteasome system > membrane-associated protein degradation > ER-associated protein degradation (ERAD) > substrate processing > ubiquitin-binding adaptor (UFD3) (5); Protein homeostasis > ubiquitin-proteasome system > membrane-associated protein degradation > ER-associated protein degradation (ERAD) > substrate processing > deubiquinating protease (OTU1) (2); Protein homeostasis > ubiquitin-proteasome system > membrane-associated protein degradation > ER-associated protein degradation (ERAD) > substrate processing > deglycosylating peptide:N-glycanase (PNG1) (1)
